Organism: Streptomyces nitrosporeus. Proteins placed by automatic annotation (unreviewed entries).

Sub-pathway: UDP from UMP (UMPK route)
Step 1 of 1: UMP kinase (EC 2.7.4.22). Genes: pyrH (CP967_08405, A0A5J6F839)
  UMP + ATP = UDP + ADP [RHEA:24400]

Sub-pathway: CTP from UDP
Step 2 of 2: CTP synthase (glutamine hydrolyzing) (EC 6.3.4.2). Genes: pyrG (CP967_27455, A0A5J6FG20)
  UTP + L-glutamine + ATP + H2O = CTP + L-glutamate + ADP + phosphate + 2 H(+) [RHEA:26426]
  UTP + NH4(+) + ATP = CTP + ADP + phosphate + 2 H(+) [RHEA:16597]
  L-glutamine + H2O = L-glutamate + NH4(+) [RHEA:15889]

Pathway: CTP biosynthesis via de novo pathway (pyrimidine metabolism) in Streptomyces nitrosporeus.
